L-threonine biosynthesis in Salipiger abyssi

Class: Amino-acid biosynthesis. Proteins placed by automatic annotation (unreviewed entries).

Sub-pathway: L-threonine from L-aspartate
Step 1 of 5: aspartate kinase (EC 2.7.2.4). Genes: Ga0080574_TMP1202 (A0A1P8UQ63)
  L-aspartate + ATP = 4-phospho-L-aspartate + ADP [RHEA:23776]
Step 2 of 5: aspartate-semialdehyde dehydrogenase (EC 1.2.1.11). Genes: asd (Ga0080574_TMP2066, A0A1P8USL7)
  L-aspartate 4-semialdehyde + phosphate + NADP(+) = 4-phospho-L-aspartate + NADPH + H(+) [RHEA:24284]
Step 5 of 5: threonine synthase (EC 4.2.3.1). Genes: Ga0080574_TMP1441 (A0A1P8UQU6)
  O-phospho-L-homoserine + H2O = L-threonine + phosphate [RHEA:10840]

Not placed at a step:
Other members. Genes: Ga0080574_TMP866 (A0A1P8UP84)
